IMP biosynthesis via de novo pathway in Suillus luteus UH-Slu-Lm8-n1

Class: Purine metabolism. Proteins placed by automatic annotation (unreviewed entries).

Sub-pathway: 5-amino-1-(5-phospho-D-ribosyl)imidazole from N(2)-formyl-N(1)-(5-phospho-D-ribosyl)glycinamide
Step 1 of 2: phosphoribosylformylglycinamidine synthase (EC 6.3.5.3). Genes: CY34DRAFT_368370 (A0A0D0A974)
  N(2)-formyl-N(1)-(5-phospho-beta-D-ribosyl)glycinamide + L-glutamine + ATP + H2O = 2-formamido-N(1)-(5-O-phospho-beta-D-ribosyl)acetamidine + L-glutamate + ADP + phosphate + H(+) [RHEA:17129]
Step 2 of 2: phosphoribosylformylglycinamidine cyclo-ligase (EC 6.3.3.1); phosphoribosylamine--glycine ligase (EC 6.3.4.13). Genes: CY34DRAFT_798229 (A0A0D0BRV9)
  2-formamido-N(1)-(5-O-phospho-beta-D-ribosyl)acetamidine + ATP = 5-amino-1-(5-phospho-beta-D-ribosyl)imidazole + ADP + phosphate + H(+) [RHEA:23032]
  5-phospho-beta-D-ribosylamine + glycine + ATP = N(1)-(5-phospho-beta-D-ribosyl)glycinamide + ADP + phosphate + H(+) [RHEA:17453]

Sub-pathway: 5-amino-1-(5-phospho-D-ribosyl)imidazole-4-carboxylate from 5-amino-1-(5-phospho-D-ribosyl)imidazole (carboxylase route)
Step 1 of 1: phosphoribosylaminoimidazole carboxylase (EC 4.1.1.21). Genes: CY34DRAFT_805315 (A0A0D0BFP6)
  5-amino-1-(5-phospho-D-ribosyl)imidazole-4-carboxylate + H(+) = 5-amino-1-(5-phospho-beta-D-ribosyl)imidazole + CO2 [RHEA:10792]

Sub-pathway: 5-amino-1-(5-phospho-D-ribosyl)imidazole-4-carboxamide from 5-amino-1-(5-phospho-D-ribosyl)imidazole-4-carboxylate
Step 2 of 2: adenylosuccinate lyase (EC 4.3.2.2). Genes: CY34DRAFT_809162 (A0A0D0A9Y7)
  (2S)-2-[5-amino-1-(5-phospho-beta-D-ribosyl)imidazole-4-carboxamido]succinate = 5-amino-1-(5-phospho-beta-D-ribosyl)imidazole-4-carboxamide + fumarate [RHEA:23920]
  N(6)-(1,2-dicarboxyethyl)-AMP = fumarate + AMP [RHEA:16853]

Sub-pathway: IMP from 5-formamido-1-(5-phospho-D-ribosyl)imidazole-4-carboxamide
Step 1 of 1: IMP cyclohydrolase (EC 3.5.4.10); phosphoribosylaminoimidazolecarboxamide formyltransferase (EC 2.1.2.3). Genes: CY34DRAFT_797481 (A0A0D0BHK9)
  IMP + H2O = 5-formamido-1-(5-phospho-D-ribosyl)imidazole-4-carboxamide [RHEA:18445]
  (6R)-10-formyltetrahydrofolate + 5-amino-1-(5-phospho-beta-D-ribosyl)imidazole-4-carboxamide = 5-formamido-1-(5-phospho-D-ribosyl)imidazole-4-carboxamide + (6S)-5,6,7,8-tetrahydrofolate [RHEA:22192]

Sub-pathway: N(1)-(5-phospho-D-ribosyl)glycinamide from 5-phospho-alpha-D-ribose 1-diphosphate
Step 1 of 2: amidophosphoribosyltransferase (EC 2.4.2.14). Genes: CY34DRAFT_10667 (A0A0D0B536), CY34DRAFT_800563 (A0A0D0BKA1)
  5-phospho-beta-D-ribosylamine + L-glutamate + diphosphate = 5-phospho-alpha-D-ribose 1-diphosphate + L-glutamine + H2O [RHEA:14905]

Not placed at a step:
Other members. Genes: CY34DRAFT_88688 (A0A0C9ZPX7)
